Organism: Phytoactinopolyspora alkaliphila. Proteins placed by automatic annotation (unreviewed entries).

Sub-pathway: sirohydrochlorin from precorrin-2
Step 1 of 1: precorrin-2 dehydrogenase (EC 1.3.1.76). Genes: cobA (G1H11_02345, A0A6N9YGU9)
  precorrin-2 + NAD(+) = sirohydrochlorin + NADH + 2 H(+) [RHEA:15613]

Pathway: siroheme biosynthesis (porphyrin-containing compound metabolism) in Phytoactinopolyspora alkaliphila.
